Kdm7a
Organism: Mus musculus (translated from human by orthology)
Identifier: Q3UWM4
Protein name: Lysine-specific demethylase 7A

Regulation collected from pathway and interaction resources:
1. Epas1 (Endothelial PAS domain-containing protein 1) induces transcription of Kdm7a [SIGNOR; PMID 32938217]
2. Foxp3 (Forkhead box protein P3) regulates transcription of Kdm7a [HTRIdb; PMID 20554955]
3. Hif1a (Hypoxia-inducible factor 1-alpha) induces transcription of Kdm7a [SIGNOR; PMID 32938217]